Lipopolysaccharide biosynthesis in Spirosoma foliorum

Class: Bacterial outer membrane biogenesis. Proteins placed by automatic annotation (unreviewed entries).

Member: 3-deoxy-8-phosphooctulonate synthase (EC 2.5.1.55). Genes: kdsA (H3H32_15145, A0A7G5H4T6)
  D-arabinose 5-phosphate + phosphoenolpyruvate + H2O = 3-deoxy-alpha-D-manno-2-octulosonate-8-phosphate + phosphate [RHEA:14053]
